Mycolic acid biosynthesis - Aerococcus mictus
KEGG pathway amit00074
Organism: Aerococcus mictus (Prokaryotes > Bacteria > Bacilli > Aerococcus)
Projected from a reference pathway through KEGG orthologs, so not all of it need apply to this organism.
Only part of this genome's gene assignments is listed here.
Class: Metabolism > Lipid metabolism

Reactions:
  Malonyl-CoA + Acyl-carrier protein => Malonyl-[acyl-carrier protein]. Malonyl-CoA + Acyl-carrier protein <=> CoA + Malonyl-[acyl-carrier protein] (R01626, EC 2.3.1.39). Catalysed by [acyl-carrier-protein] S-malonyltransferase: fabD (DBT49_0005640).
  Apo-[acyl-carrier protein] => Acyl-carrier protein. CoA + Apo-[acyl-carrier protein] <=> Adenosine 3',5'-bisphosphate + Acyl-carrier protein (R01625, EC 2.7.8.7). Catalysed by holo-[acyl-carrier protein] synthase: acpS (DBT49_0008000).
